Nicotinate and nicotinamide metabolism - Sinirhodobacter sp. HNIBRBA609
KEGG pathway sinr00760
Organism: Sinirhodobacter sp. HNIBRBA609 (Prokaryotes > Bacteria > Alphaproteobacteria > Paenirhodobacter)
The steps and any description are KEGG's general ones. This genome's genes are matched to them by orthology.
Class: Metabolism > Metabolism of cofactors and vitamins

NAD biosynthesis, aspartate => quinolinate => NAD (module M00115, complete in this genome):
Step 1: L-Aspartate => Iminoaspartate. L-Aspartate + Oxygen <=> Iminoaspartate + Hydrogen peroxide (R00481, EC 1.4.3.16). Catalysed by L-aspartate oxidase: O5O51_15670.
Step 2: Iminoaspartate => Quinolinate. Quinolinate + 2 H2O + Orthophosphate <=> Iminoaspartate + Glycerone phosphate (R04292, EC 2.5.1.72). Catalysed by quinolinate synthase: nadA (O5O51_15665).
Step 3: Quinolinate => Nicotinate D-ribonucleotide. Nicotinate D-ribonucleotide + Diphosphate + CO2 <=> Quinolinate + 5-Phospho-alpha-D-ribose 1-diphosphate (R03348, EC 2.4.2.19). Catalysed by nicotinate-nucleotide pyrophosphorylase (carboxylating): nadC (O5O51_15675).
Step 4: Nicotinate D-ribonucleotide <=> Deamino-NAD+. ATP + Nicotinate D-ribonucleotide <=> Diphosphate + Deamino-NAD+ (R03005, EC 2.7.7.18). Catalysed by nicotinate-nucleotide adenylyltransferase: O5O51_03775.
Step 5: Deamino-NAD+ => NAD+. ATP + Deamino-NAD+ + Ammonia <=> AMP + Diphosphate + NAD+ (R00189, EC 6.3.1.5). Catalysed by NAD+ synthase: O5O51_03225.

Further reactions:
  Maleic acid <=> Fumarate (R01087, EC 5.2.1.1). Catalysed by maleate isomerase: eutA (O5O51_08230).
  Succinate semialdehyde => Succinate. Succinate semialdehyde + NAD+ + H2O <=> Succinate + NADH + H+ (R00713, EC 1.2.1.16). Catalysed by succinate-semialdehyde dehydrogenase / glutarate-semialdehyde dehydrogenase: O5O51_02040.
  Succinate semialdehyde => Succinate. Succinate semialdehyde + NADP+ + H2O <=> Succinate + NADPH + H+ (R00714, EC 1.2.1.16, 1.2.1.79). Catalysed by succinate-semialdehyde dehydrogenase / glutarate-semialdehyde dehydrogenase: O5O51_02040.
  Nicotinate D-ribonucleotide <=> Nicotinate. Nicotinate D-ribonucleotide + Diphosphate + ADP + Orthophosphate <=> Nicotinate + 5-Phospho-alpha-D-ribose 1-diphosphate + ATP + H2O + H+ (R01724, EC 6.3.4.21). Catalysed by nicotinate phosphoribosyltransferase: pncB (O5O51_13605).
  Nicotinate D-ribonucleotide => Nicotinate D-ribonucleoside. Nicotinate D-ribonucleotide + H2O <=> Nicotinate D-ribonucleoside + Orthophosphate (R03346, EC 3.1.3.5). Catalysed by 5'/3'-nucleotidase: surE (O5O51_06265); 5'-nucleotidase / UDP-sugar diphosphatase: O5O51_03865.
  Nicotinate D-ribonucleoside <=> Nicotinate. Nicotinate D-ribonucleoside + Orthophosphate <=> Nicotinate + alpha-D-Ribose 1-phosphate + H+ (R02295, EC 2.4.2.1). Catalysed by purine-nucleoside phosphorylase: O5O51_13205.
  Deamino-NAD+ => Nicotinate D-ribonucleotide. Deamino-NAD+ + H2O <=> AMP + Nicotinate D-ribonucleotide (R03004, EC 3.6.1.22, 3.6.1.9). Catalysed by NAD+ diphosphatase: nudC (O5O51_13385); nucleoside triphosphate diphosphatase: mazG (O5O51_07345).
  Nicotinamide => Nicotinate. Nicotinamide + H2O <=> Nicotinate + Ammonia (R01268, EC 3.5.1.19). Catalysed by nicotinamidase/pyrazinamidase: pncA (O5O51_13600).
  NAD+ => Nicotinamide D-ribonucleotide. NAD+ + H2O <=> AMP + Nicotinamide D-ribonucleotide (R00103, EC 3.6.1.22, 3.6.1.9). Catalysed by NAD+ diphosphatase: nudC; nucleoside triphosphate diphosphatase: mazG.
  Nicotinamide D-ribonucleotide <=> NAD+. ATP + Nicotinamide D-ribonucleotide <=> Diphosphate + NAD+ (R00137, EC 2.7.7.18). Catalysed by nicotinate-nucleotide adenylyltransferase: O5O51_03775.
  NAD+ => NADP+. ATP + NAD+ <=> ADP + NADP+ (R00104, EC 2.7.1.23). Catalysed by NAD+ kinase: O5O51_12365.
  NAD+ => Nicotinamide. NAD+ + Histone N6-acetyl-L-lysine + H2O <=> Nicotinamide + Histone-L-lysine + O-Acetyl-ADP-ribose + H+ (R10633, EC 2.3.1.286). Catalysed by NAD-dependent protein deacetylase/lipoamidase: O5O51_13715.
  NAD+ => Nicotinamide. NAD+ + Protein N6-acetyl-L-lysine + H2O <=> Nicotinamide + Protein lysine + O-Acetyl-ADP-ribose + H+ (R10634, EC 2.3.1.286). Catalysed by NAD-dependent protein deacetylase/lipoamidase: O5O51_13715.
  NAD+ <=> NADP+. NADPH + NAD+ + H+ <=> NADP+ + NADH + H+ (R13176, EC 7.1.1.1). Catalysed by proton-translocating NAD(P)+ transhydrogenase subunit alpha: O5O51_04150; proton-translocating NAD(P)+ transhydrogenase subunit beta: O5O51_04155.
  Nicotinamide D-ribonucleotide => Nicotinate D-ribonucleotide. Nicotinamide D-ribonucleotide + H2O <=> Nicotinate D-ribonucleotide + Ammonia (R02322, EC 3.5.1.42). Catalysed by nicotinamide-nucleotide amidase: O5O51_07420.
  Nicotinamide D-ribonucleotide => Nicotinamide-beta-riboside. Nicotinamide D-ribonucleotide + H2O <=> Nicotinamide-beta-riboside + Orthophosphate (R02323, EC 3.1.3.5). Catalysed by 5'/3'-nucleotidase: surE; 5'-nucleotidase / UDP-sugar diphosphatase: O5O51_03865.
  Nicotinamide-beta-riboside <=> Nicotinamide. Nicotinamide-beta-riboside + Orthophosphate <=> Nicotinamide + alpha-D-Ribose 1-phosphate (R02294, EC 2.4.2.1). Catalysed by purine-nucleoside phosphorylase: O5O51_13205.

Modules complete in this genome:
  NAD biosynthesis, aspartate => quinolinate => NAD (M00115)
